A KEGG organism pathway
Organism: Streptococcus uberis (Prokaryotes > Bacteria > Bacilli > Streptococcus)
Genes are placed on KEGG's reference pathway by orthology. The organism may not use every step.

Genes
  SUB1612: putative exonuclease [K02342; EC 2.7.7.7]
  dnaE (SUB1002): DNA polymerase III alpha subunit [K02337; EC 2.7.7.7]
  polC (SUB0257): DNA polymerase III PolC-type [K03763; EC 2.7.7.7]
  dnaH (SUB1214): DNA polymerase III subunit gamma/tau [K02343; EC 2.7.7.7]
  holB (SUB0439): putative DNA polymerase III, delta' subunit [K02341; EC 2.7.7.7]
  SUB1243: putative DNA polymerase III delta subunit [K02340; EC 2.7.7.7]
  dnaN (SUB0002): DNA polymerase III, beta chain [K02338; EC 2.7.7.7]
  dnaC (SUB1843): replicative DNA helicase [K02314; EC 5.6.2.3]
  dnaG (SUB0691): DNA primase [K02316; EC 2.7.7.101]
  SUB0136: putative single stranded DNA-binding protein [K03111]
  ssb (SUB1556): single strand binding protein (SSB) [K03111]
  rnh (SUB0928): ribonuclease HII [K03470; EC 3.1.26.4]
  SUB1563: ribonuclease HIII [K03471; EC 3.1.26.4]
  polA (SUB1716): DNA polymerase I [K02335; EC 2.7.7.7]
  lig (SUB0658): DNA ligase [K01972; EC 6.5.1.2]

Name of this pathway: DNA replication - Streptococcus uberis
KEGG pathway sub03030
Class: Genetic Information Processing > Replication and repair
